Organism: Natrialba swarupiae. Proteins placed by automatic annotation (unreviewed entries).

Sub-pathway: isopentenyl diphosphate from (R)-mevalonate
Step 1 of 3: mevalonate kinase (EC 2.7.1.36). Genes: mvk (FYC77_08040, A0A5D5ANF3)
  (R)-mevalonate + ATP = (R)-5-phosphomevalonate + ADP + H(+) [RHEA:17065]

Pathway: isopentenyl diphosphate biosynthesis via mevalonate pathway (isoprenoid biosynthesis) in Natrialba swarupiae.
